AGORA2 Acetanaerobacterium elongatum CGMCC 1 5012: Ubiquinone and other terpenoid-quinone biosynthesis
Organism: Acetanaerobacterium elongatum CGMCC 1 5012
13 reactions.

- chorismate → 4-hydroxybenzoate + Pyruvate in the cytosol. Chorismate pyruvate lyase (EC 4.1.3.40), no gene assigned.
- 4-hydroxybenzoate + all-trans-Octaprenyl diphosphate → 3-Octaprenyl-4-hydroxybenzoate + Diphosphate in the cytosol. Hydroxybenzoate octaprenyltransferase (EC 2.5.1.39), no gene assigned.
- 3-Octaprenyl-4-hydroxybenzoate + H+ → 2-Octaprenylphenol + CO2 in the cytosol. Octaprenyl-hydroxybenzoate decarboxylase (EC 4.1.1.-), no gene assigned.
- 2-Octaprenylphenol + 2 ATP + 3 H2O + NAD+ → 2-Octaprenyl-6-hydroxyphenol + 2 ADP + 3 H+ + NADH + 2 phosphate in the cytosol. 2-Octaprenylphenol hydroxylase (anaerobic), no gene assigned.
- 2-Octaprenyl-6-hydroxyphenol + S-Adenosyl-L-methionine → 2-Octaprenyl-6-methoxyphenol + S-Adenosyl-L-homocysteine + H+ in the cytosol. 2-octaprenyl-6-hydroxyphenol methylase (EC 2.1.1.222, 2.1.1.64), no gene assigned.
- 2-Octaprenyl-6-methoxyphenol + 2 ATP + 3 H2O + NAD+ → 2-Octaprenyl-6-methoxy-1,4-benzoquinol + 2 ADP + 3 H+ + NADH + 2 phosphate in the cytosol. 2-octaprenyl-6-methoxyphenol hydroxylase (anaerobic) (EC 1.14.13.-), no gene assigned.
- 2-Octaprenyl-6-methoxy-1,4-benzoquinol + S-Adenosyl-L-methionine → 2-Octaprenyl-3-methyl-6-methoxy- 1,4-benzoquinol + S-Adenosyl-L-homocysteine + H+ in the cytosol. 2-Octaprenyl-6-methoxy-benzoquinol methylase (EC 2.1.1.201), no gene assigned.
- 2-Octaprenyl-3-methyl-6-methoxy- 1,4-benzoquinol + 2 ATP + 3 H2O + NAD+ → 2-Octaprenyl-3-methyl-5-hydroxy-6-methoxy-1,4-benzoquinol + 2 ADP + 3 H+ + NADH + 2 phosphate in the cytosol. 2-Octaprenyl-3-methyl-6-methoxy-1,4-benzoquinol hydroxylase (anaerobic) (EC 1.14.13.-), no gene assigned.
- 2-Octaprenyl-3-methyl-5-hydroxy-6-methoxy-1,4-benzoquinol + S-Adenosyl-L-methionine → S-Adenosyl-L-homocysteine + H+ + Ubiquinol-8 in the cytosol. 3-Dimethylubiquinonol 3-methyltransferase (EC 2.1.1.64), no gene assigned.
- S-Adenosyl-L-homocysteine + H+ + Menaquinone 7 → 2-Demethylmenaquinone 7 + S-Adenosyl-L-methionine in the cytosol. S-adenosylmethione:2-demthylmenaquinone methyltransferase (menaquinone 7), reversed (EC 2.1.1.163), no gene assigned.
- 2-Demethylmenaquinone 7 + CO2 + NADH + Diphosphate → 1,4-Dihydroxy-2-naphthoate + all-trans-Heptaprenyl diphosphate + NAD+ in the cytosol. 1,4-dihydroxy-2-naphthoate polyprenyltransferase (EC 2.5.1.74), no gene assigned.
- 1,4-Dihydroxy-2-naphthoate + H+ + all-trans-Octaprenyl diphosphate → 2-Demethylmenaquinol 8 + CO2 + Diphosphate in the cytosol. 1,4-dihydroxy-2-naphthoate octaprenyltransferase (EC 2.5.1.74), no gene assigned.
- 2-Demethylmenaquinone 8 + S-Adenosyl-L-methionine → S-Adenosyl-L-homocysteine + H+ + Menaquinone 8 in the cytosol. S-adenosylmethione:2-demthylmenaquinone methyltransferase (menaquinone 8), no gene assigned.